Cytoskeleton organisation > microfilament network > actin polymerisation > profilin actin nucleation protein
Triticum aestivum, MapMan bin assignment (PLAZA 5.0)

Identifier: 20.2.2.3
Parent bin: Cytoskeleton organisation > microfilament network > actin polymerisation

Genes assigned to this bin (10):
LOC123058522, LOC123060379, LOC123065618, LOC123068918, LOC123077435, LOC123096487, LOC543315, TraesCS1A03G0846500, TraesCS3D03G0642300, TraesCS7D03G0231700
